# Redox homeostasis > glutathione-based redox regulation > glutathione S-transferase activities > class TCHQD glutathione S-transferase

Organism: Triticum turgidum
Source: MapMan bin assignment (PLAZA 5.0)

Genes assigned to this bin (2):
- TRITD2Av1G187150
- TRITD2Bv1G152910

Identifier: 10.3.3.6
Parent bin: Redox homeostasis > glutathione-based redox regulation > glutathione S-transferase activities
